Pathway: Lysine degradation - Frigidibacter mobilis
KEGG pathway daa00310
Organism: Frigidibacter mobilis (Prokaryotes > Bacteria > Alphaproteobacteria > Frigidibacter)
Genes are placed on KEGG's reference pathway by orthology. The organism may not use every step.
Class: Metabolism > Amino acid metabolism

Reactions:
* 5-Oxopentanoate <=> Glutarate. 5-Oxopentanoate + NAD+ + H2O <=> Glutarate + NADH + H+ (R02401, EC 1.2.1.20). Catalysed by succinate-semialdehyde dehydrogenase / glutarate-semialdehyde dehydrogenase: AKL17_3218, AKL17_0660, AKL17_3269, AKL17_3136, AKL17_1355, AKL17_3066.
* Glutarate => Glutaryl-CoA. Glutarate + Succinyl-CoA <=> Glutaryl-CoA + Succinate (R13035, EC 2.8.3.-). Catalysed by glutaryl-CoA transferase: AKL17_4612, AKL17_3814.
* Glutaryl-CoA => Crotonoyl-CoA. Glutaryl-CoA + Electron-transferring flavoprotein <=> Crotonoyl-CoA + Reduced electron-transferring flavoprotein + CO2 (R02488, EC 1.3.8.6). Catalysed by glutaryl-CoA dehydrogenase: AKL17_1304.
* Crotonoyl-CoA => (S)-3-Hydroxybutanoyl-CoA. (S)-3-Hydroxybutanoyl-CoA <=> Crotonoyl-CoA + H2O (R03026, EC 4.2.1.17). Catalysed by 3-hydroxyacyl-CoA dehydrogenase / enoyl-CoA hydratase / 3-hydroxybutyryl-CoA epimerase: AKL17_3430.
* (S)-3-Hydroxybutanoyl-CoA <=> Acetoacetyl-CoA. (S)-3-Hydroxybutanoyl-CoA + NAD+ <=> Acetoacetyl-CoA + NADH + H+ (R01975, EC 1.1.1.35). Catalysed by 3-hydroxyacyl-CoA dehydrogenase / enoyl-CoA hydratase / 3-hydroxybutyryl-CoA epimerase: AKL17_3430.
* Acetoacetyl-CoA => Acetyl-CoA. 2 Acetyl-CoA <=> CoA + Acetoacetyl-CoA (R00238, EC 2.3.1.9). Catalysed by acetyl-CoA C-acetyltransferase: AKL17_3427, AKL17_3p0178, AKL17_3096, AKL17_4662, AKL17_0126, AKL17_0161.
* L-2-Aminoadipate 6-semialdehyde <=> L-2-Aminoadipate (R13037). Catalysed by L-aminoadipate-semialdehyde dehydrogenase: AKL17_3606.
* 2-Oxoadipate => (R)-2-Hydroxyglutarate. 2-Oxoadipate + Oxygen <=> (R)-2-Hydroxyglutarate + CO2 (R13011, EC 1.13.11.93). Catalysed by 2-oxoadipate dioxygenase/decarboxylase: AKL17_3608.
* [Dihydrolipoyllysine-residue succinyltransferase] S-glutaryldihydrolipoyllysine => Glutaryl-CoA. Glutaryl-CoA + Enzyme N6-(dihydrolipoyl)lysine <=> CoA + [Dihydrolipoyllysine-residue succinyltransferase] S-glutaryldihydrolipoyllysine (R02571, EC 2.3.1.61). Catalysed by 2-oxoglutarate dehydrogenase E2 component (dihydrolipoamide succinyltransferase): AKL17_3629.
* Enzyme N6-(dihydrolipoyl)lysine => Enzyme N6-(lipoyl)lysine. Enzyme N6-(dihydrolipoyl)lysine + NAD+ <=> Enzyme N6-(lipoyl)lysine + NADH + H+ (R07618, EC 1.8.1.4). Catalysed by dihydrolipoyl dehydrogenase: AKL17_3626, AKL17_2795.
* 5-Aminopentanal => 5-Aminopentanoate. 5-Aminopentanal + NAD+ + H2O <=> 5-Aminopentanoate + NADH + H+ (R12215, EC 1.2.1.19). Catalysed by aminobutyraldehyde dehydrogenase: AKL17_2044.
* (S)-5-Amino-3-oxohexanoic acid => Acetoacetate + L-3-Aminobutyryl-CoA. (S)-5-Amino-3-oxohexanoic acid + Acetyl-CoA <=> L-3-Aminobutyryl-CoA + Acetoacetate (R10564, EC 2.3.1.247). Catalysed by 3-keto-5-aminohexanoate cleavage enzyme: AKL17_3712.
* D-Lysine <=> 6-Amino-2-oxohexanoate. D-Lysine + 2-Oxo acid <=> 6-Amino-2-oxohexanoate + D-Amino acid (R02851, EC 2.6.1.21). Catalysed by D-alanine transaminase: AKL17_3595.
* 4-Trimethylammoniobutanal => 4-Trimethylammoniobutanoate. 4-Trimethylammoniobutanal + NAD+ + H2O <=> 4-Trimethylammoniobutanoate + NADH + H+ (R03283, EC 1.2.1.3). Catalysed by aldehyde dehydrogenase (NAD+): AKL17_3216, AKL17_4669, AKL17_1124, AKL17_0827, AKL17_3300, AKL17_3304, AKL17_4360.
